Organism: Klebsiella pneumoniae subsp. pneumoniae MGH 78578. Proteins placed by automatic annotation (unreviewed entries).

Member: N-acetylmuramic acid 6-phosphate etherase (EC 4.2.1.126). Genes: murQ (KPN_04043, A6TFU2)
  N-acetyl-D-muramate 6-phosphate + H2O = N-acetyl-D-glucosamine 6-phosphate + (R)-lactate [RHEA:26410]

Pathway: N-acetylmuramate degradation (amino-sugar metabolism) in Klebsiella pneumoniae subsp. pneumoniae MGH 78578.
